L-lysine biosynthesis via DAP pathway in Myxococcus llanfairpwllgwyngyllgogerychwyrndrobwllllantysiliogogogochensis

Class: Amino-acid biosynthesis. Proteins placed by automatic annotation (unreviewed entries).

Sub-pathway: (S)-tetrahydrodipicolinate from L-aspartate
Step 1 of 4: aspartate kinase (EC 2.7.2.4). Genes: FJV41_23800 (A0A540WWV5), FJV41_05195 (A0A540X787)
  L-aspartate + ATP = 4-phospho-L-aspartate + ADP [RHEA:23776]
Step 1 of 4: aspartate kinase (EC 2.7.2.4); homoserine dehydrogenase (EC 1.1.1.3). Genes: thrA (FJV41_23150, A0A540WX59)
  L-aspartate + ATP = 4-phospho-L-aspartate + ADP [RHEA:23776]
  L-homoserine + NAD(+) = L-aspartate 4-semialdehyde + NADH + H(+) [RHEA:15757]
  L-homoserine + NADP(+) = L-aspartate 4-semialdehyde + NADPH + H(+) [RHEA:15761]
Step 1 of 4: aspartate kinase (EC 2.7.2.4); homoserine dehydrogenase (EC 1.1.1.3). Genes: thrA (FJV41_18495, A0A540WZR3)
  L-aspartate + ATP = 4-phospho-L-aspartate + ADP [RHEA:23776]
  L-homoserine + NADP(+) = L-aspartate 4-semialdehyde + NADPH + H(+) [RHEA:15761]
  L-homoserine + NAD(+) = L-aspartate 4-semialdehyde + NADH + H(+) [RHEA:15757]
Step 3 of 4: 4-hydroxy-tetrahydrodipicolinate synthase (EC 4.3.3.7). Genes: dapA (FJV41_21035, A0A540WYD4)
  L-aspartate 4-semialdehyde + pyruvate = (2S,4S)-4-hydroxy-2,3,4,5-tetrahydrodipicolinate + H2O + H(+) [RHEA:34171]
Step 4 of 4: 4-hydroxy-tetrahydrodipicolinate reductase (EC 1.17.1.8). Genes: dapB (FJV41_21030, A0A540WYD5)
  (S)-2,3,4,5-tetrahydrodipicolinate + NADP(+) + H2O = (2S,4S)-4-hydroxy-2,3,4,5-tetrahydrodipicolinate + NADPH + H(+) [RHEA:35331]
  (S)-2,3,4,5-tetrahydrodipicolinate + NAD(+) + H2O = (2S,4S)-4-hydroxy-2,3,4,5-tetrahydrodipicolinate + NADH + H(+) [RHEA:35323]

Sub-pathway: DL-2,6-diaminopimelate from LL-2,6-diaminopimelate
Step 1 of 1: diaminopimelate epimerase (EC 5.1.1.7). Genes: dapF (FJV41_28985, A0A540WTY7)
  (2S,6S)-2,6-diaminopimelate = meso-2,6-diaminopimelate [RHEA:15393]

Sub-pathway: L-lysine from DL-2,6-diaminopimelate
Step 1 of 1: diaminopimelate decarboxylase (EC 4.1.1.20). Genes: lysA (FJV41_21040, A0A540WYC8)
  meso-2,6-diaminopimelate + H(+) = L-lysine + CO2 [RHEA:15101]

Not placed at a step:
Other members. Genes: asd (FJV41_12420, A0A540X4P1)
